Alpha-ribazole biosynthesis in Spongiactinospora rosea

Class: Nucleoside biosynthesis. Proteins placed by automatic annotation (unreviewed entries).

Sub-pathway: alpha-ribazole from 5,6-dimethylbenzimidazole
Step 1 of 2: nicotinate-nucleotide--dimethylbenzimidazole phosphoribosyltransferase (EC 2.4.2.21). Genes: cobT (DP939_24150, A0A366LUN0)
  5,6-dimethylbenzimidazole + nicotinate beta-D-ribonucleotide = alpha-ribazole 5'-phosphate + nicotinate + H(+) [RHEA:11196]
